FMN biosynthesis in Halomonas binhaiensis

Class: Cofactor biosynthesis. Proteins placed by automatic annotation (unreviewed entries).

Sub-pathway: FMN from riboflavin (ATP route)
Step 1 of 1: riboflavin kinase (EC 2.7.1.26); FAD synthase (EC 2.7.7.2). Genes: ribF (E4T21_02510, A0A5C1NA22)
  riboflavin + ATP = FMN + ADP + H(+) [RHEA:14357]
  FMN + ATP + H(+) = FAD + diphosphate [RHEA:17237]
